Oxidative phosphorylation - Aeromicrobium yanjiei
KEGG pathway aef00190
Organism: Aeromicrobium yanjiei (Prokaryotes > Bacteria > Actinomycetota > Aeromicrobium)
Projected from a reference pathway through KEGG orthologs, so not all of it need apply to this organism.
Class: Metabolism > Energy metabolism

Reactions:
- Succinate + Quinone => Fumarate + Hydroquinone. Quinone + Succinate <=> Hydroquinone + Fumarate (R02164, EC 1.3.5.1). Catalysed by succinate dehydrogenase flavoprotein subunit: sdhA (GEV26_03235); succinate dehydrogenase iron-sulfur subunit: GEV26_03240; succinate dehydrogenase cytochrome b subunit: GEV26_03230.
- Ubiquinone + NADH + H+ => Ubiquinol + NAD+. Ubiquinone + NADH + H+ + 4 H+ <=> Ubiquinol + NAD+ + 4 H+ (R11945, EC 7.1.1.2). Catalysed by NADH-quinone oxidoreductase subunit A: GEV26_15605, GEV26_15695; NADH-quinone oxidoreductase subunit B: GEV26_15600, GEV26_15690; NADH-quinone oxidoreductase subunit C: GEV26_15595, GEV26_15685; NADH-quinone oxidoreductase subunit D: GEV26_15680, GEV26_16020; NADH-quinone oxidoreductase subunit E: nuoE (GEV26_15675); NADH-quinone oxidoreductase subunit F: nuoF (GEV26_15670); NADH-quinone oxidoreductase subunit G: GEV26_15665; NADH-quinone oxidoreductase subunit H: GEV26_15590, nuoH (GEV26_15660); NADH-quinone oxidoreductase subunit I: GEV26_15585, nuoI (GEV26_15655); NADH-quinone oxidoreductase subunit J: GEV26_15580, GEV26_15650; NADH-quinone oxidoreductase subunit K: nuoK (GEV26_15575), nuoK (GEV26_15645); NADH-quinone oxidoreductase subunit L: GEV26_15570, nuoL (GEV26_15640); NADH-quinone oxidoreductase subunit M: GEV26_15565, GEV26_15635; NADH-quinone oxidoreductase subunit N: GEV26_15560, nuoN (GEV26_15630).

Other genes on the map:
- GEV26_16415: NAD(P)-binding protein [K03885; EC 1.6.5.9]
- GEV26_06715: Rieske 2Fe-2S domain-containing protein [K03890; EC 7.1.1.8]
- GEV26_06710: DUF4405 domain-containing protein [K03891; EC 7.1.1.8]
- GEV26_06720: c-type cytochrome [K03889; EC 7.1.1.8]
- GEV26_07935: protoheme IX farnesyltransferase [K02257; EC 2.5.1.141]
- GEV26_06700: cytochrome c oxidase subunit 4 [K27109; EC 7.1.1.9]
- GEV26_06725: heme-copper oxidase subunit III [K02276; EC 7.1.1.9]
- ctaD (GEV26_06695): cytochrome c oxidase subunit I [K02274; EC 7.1.1.9]
- coxB (GEV26_06690): cytochrome c oxidase subunit II [K02275; EC 7.1.1.9]
- GEV26_08010: heme A synthase [K02259; EC 1.17.99.9]
- GEV26_05275: cytochrome ubiquinol oxidase subunit I [K00425; EC 7.1.1.7]
- GEV26_11850: cytochrome ubiquinol oxidase subunit I [K00425; EC 7.1.1.7]
- GEV26_05280: cytochrome d ubiquinol oxidase subunit II [K00426; EC 7.1.1.7]
- cydB (GEV26_11845): cytochrome d ubiquinol oxidase subunit II [K00426; EC 7.1.1.7]
- GEV26_12480: F0F1 ATP synthase subunit alpha [K02111; EC 7.1.2.2, 7.2.2.1]
- atpD (GEV26_12470): F0F1 ATP synthase subunit beta [K02112; EC 7.1.2.2, 7.2.2.1]
- GEV26_12475: F0F1 ATP synthase subunit gamma [K02115]
- GEV26_12485: F0F1 ATP synthase subunit delta [K02113]
- GEV26_12465: F0F1 ATP synthase subunit epsilon [K02114]
- atpB (GEV26_12500): F0F1 ATP synthase subunit A [K02108]
- GEV26_12490: F0F1 ATP synthase subunit B [K02109]
- atpE (GEV26_12495): ATP synthase F0 subunit C [K02110]
- GEV26_16085: inorganic pyrophosphatase [K01507; EC 3.6.1.1]
- GEV26_02645: RNA degradosome polyphosphate kinase [K00937; EC 2.7.4.1]

Modules complete in this genome:
- NADH:quinone oxidoreductase, prokaryotes (M00144)
- Cytochrome bc1 complex respiratory unit (M00151)
- Cytochrome c oxidase, prokaryotes (M00155)
- F-type ATPase, prokaryotes and chloroplasts (M00157)
